Organism: Streptococcus urinalis 2285-97. Proteins placed by automatic annotation (unreviewed entries).

Sub-pathway: D-ribose 5-phosphate from beta-D-ribopyranose
Step 1 of 2: D-ribose pyranase (EC 5.4.99.62). Genes: rbsD (STRUR_0560, G5KD41)
  beta-D-ribopyranose = beta-D-ribofuranose [RHEA:25432]
Step 2 of 2: ribokinase (EC 2.7.1.15). Genes: rbsK (STRUR_0559, G5KD40)
  D-ribose + ATP = D-ribose 5-phosphate + ADP + H(+) [RHEA:13697]

Pathway: D-ribose degradation (carbohydrate metabolism) in Streptococcus urinalis 2285-97.
